A KEGG organism pathway
Organism: Entomobacter blattae (Prokaryotes > Bacteria > Alphaproteobacteria > Entomobacter)
The steps and any description are KEGG's general ones. This genome's genes are matched to them by orthology.

## Reaction sequence 1
(1) Octanoyl-[acp] => [Lipoyl-carrier protein E2]-N6-octanoyl-L-lysine. Octanoyl-[acp] + Lipoyl-carrier protein E2 <=> [Lipoyl-carrier protein E2]-N6-octanoyl-L-lysine + Acyl-carrier protein (R12427, EC 2.3.1.181). Catalysed by lipoyl(octanoyl) transferase: lipB (JGUZn3_19390).
(2) [Lipoyl-carrier protein E2]-N6-octanoyl-L-lysine => Enzyme N6-(dihydrolipoyl)lysine. [Lipoyl-carrier protein E2]-N6-octanoyl-L-lysine + [Fe-S] cluster scaffold protein carrying a [4Fe-4S]2+ cluster + 2 S-Adenosyl-L-methionine + 2 Reduced [2Fe-2S] ferredoxin + 8 H+ <=> Enzyme N6-(dihydrolipoyl)lysine + [Fe-S] cluster scaffold protein + 2 Hydrogen sulfide + 4 Fe2+ + 2 L-Methionine + 2 5'-Deoxyadenosine + 2 Oxidized [2Fe-2S] ferredoxin (R12423, EC 2.8.1.8). Catalysed by lipoyl synthase: lipA (JGUZn3_14970).
(3) From the substrate of step 1: Octanoyl-[acp] => [Glycine cleavage system H]-N6-octanoyl-L-lysine. Octanoyl-[acp] + Glycine cleavage system H <=> [Glycine cleavage system H]-N6-octanoyl-L-lysine + Acyl-carrier protein (R12428, EC 2.3.1.181). Catalysed by lipoyl(octanoyl) transferase: lipB.
(4) [Glycine cleavage system H]-N6-octanoyl-L-lysine => Dihydrolipoylprotein. [Glycine cleavage system H]-N6-octanoyl-L-lysine + [Fe-S] cluster scaffold protein carrying a [4Fe-4S]2+ cluster + 2 S-Adenosyl-L-methionine + 2 Reduced [2Fe-2S] ferredoxin + 8 H+ <=> Dihydrolipoylprotein + [Fe-S] cluster scaffold protein + 2 Hydrogen sulfide + 4 Fe2+ + 2 L-Methionine + 2 5'-Deoxyadenosine + 2 Oxidized [2Fe-2S] ferredoxin (R12424, EC 2.8.1.8). Catalysed by lipoyl synthase: lipA.

## Reaction sequence 2
(1) Glycine + Lipoylprotein <=> [Protein]-S8-aminomethyldihydrolipoyllysine + CO2 (R03425, EC 1.4.4.2). Catalysed by glycine cleavage system P protein (glycine dehydrogenase): gcvP (JGUZn3_16880).
(2) [Protein]-S8-aminomethyldihydrolipoyllysine + Tetrahydrofolate <=> Dihydrolipoylprotein + 5,10-Methylenetetrahydrofolate + Ammonia (R04125, EC 2.1.2.10). Catalysed by glycine cleavage system T protein (aminomethyltransferase): gcvT (JGUZn3_16860).
(3) Dihydrolipoylprotein <=> Lipoylprotein. Dihydrolipoylprotein + NAD+ <=> Lipoylprotein + NADH + H+ (R03815, EC 1.8.1.4). Catalysed by dihydrolipoyl dehydrogenase: sthA (JGUZn3_04280).
(4) From the substrate of step 2: Glycine + Tetrahydrofolate => Ammonia + 5,10-Methylenetetrahydrofolate. Glycine + Tetrahydrofolate + NAD+ <=> 5,10-Methylenetetrahydrofolate + Ammonia + CO2 + NADH + H+ (R01221, EC 1.4.1.27). Catalysed by glycine cleavage system P protein (glycine dehydrogenase): gcvP; dihydrolipoyl dehydrogenase: sthA; glycine cleavage system T protein (aminomethyltransferase): gcvT; glycine cleavage system H protein: gcvH (JGUZn3_16870).

## Further reactions
  Enzyme N6-(dihydrolipoyl)lysine <=> Enzyme N6-(lipoyl)lysine. Enzyme N6-(dihydrolipoyl)lysine + NAD+ <=> Enzyme N6-(lipoyl)lysine + NADH + H+ (R07618, EC 1.8.1.4). Catalysed by dihydrolipoyl dehydrogenase: sthA.
  2-Oxoglutarate + Thiamin diphosphate => 3-Carboxy-1-hydroxypropyl-ThPP. 2-Oxoglutarate + Thiamin diphosphate <=> 3-Carboxy-1-hydroxypropyl-ThPP + CO2 (R00621, EC 1.2.4.2). Catalysed by 2-oxoglutarate dehydrogenase E1 component: sucA (JGUZn3_04300).
  3-Carboxy-1-hydroxypropyl-ThPP + Enzyme N6-(lipoyl)lysine <=> [Dihydrolipoyllysine-residue succinyltransferase] S-succinyldihydrolipoyllysine + Thiamin diphosphate (R03316, EC 1.2.4.2). Catalysed by 2-oxoglutarate dehydrogenase E1 component: sucA.
  [Dihydrolipoyllysine-residue succinyltransferase] S-glutaryldihydrolipoyllysine => Enzyme N6-(dihydrolipoyl)lysine + Glutaryl-CoA. Glutaryl-CoA + Enzyme N6-(dihydrolipoyl)lysine <=> CoA + [Dihydrolipoyllysine-residue succinyltransferase] S-glutaryldihydrolipoyllysine (R02571, EC 2.3.1.61). Catalysed by 2-oxoglutarate dehydrogenase E2 component (dihydrolipoamide succinyltransferase): sucB (JGUZn3_04290).
  [Dihydrolipoyllysine-residue succinyltransferase] S-succinyldihydrolipoyllysine => Succinyl-CoA + Enzyme N6-(dihydrolipoyl)lysine. Succinyl-CoA + Enzyme N6-(dihydrolipoyl)lysine <=> CoA + [Dihydrolipoyllysine-residue succinyltransferase] S-succinyldihydrolipoyllysine (R02570, EC 2.3.1.61). Catalysed by 2-oxoglutarate dehydrogenase E2 component (dihydrolipoamide succinyltransferase): sucB.

Name of this pathway: Lipoic acid metabolism - Entomobacter blattae
KEGG pathway ebla00785
Class: Metabolism > Metabolism of cofactors and vitamins

## Modules complete in this genome
  Glycine cleavage system (M00621)
  Lipoic acid biosynthesis, plants and bacteria, octanoyl-ACP => dihydrolipoyl-E2/H (M00881)
